Peptidyl-diphthamide biosynthesis in Thermococcus cleftensis

Class: Protein modification. Proteins placed by automatic annotation (unreviewed entries).

Member: diphthine synthase (EC 2.1.1.98). Genes: dphB (CL1_1363, I3ZV28)
  2-[(3S)-amino-3-carboxypropyl]-L-histidyl-[translation elongation factor 2] + 3 S-adenosyl-L-methionine = diphthine-[translation elongation factor 2] + 3 S-adenosyl-L-homocysteine + 3 H(+) [RHEA:36415]
Member: 2-(3-amino-3-carboxypropyl)histidine synthase (EC 2.5.1.108). Genes: CL1_0735 (I3ZTA6)
  L-histidyl-[translation elongation factor 2] + S-adenosyl-L-methionine = 2-[(3S)-amino-3-carboxypropyl]-L-histidyl-[translation elongation factor 2] + S-methyl-5'-thioadenosine + H(+) [RHEA:36783]
